IMP biosynthesis via de novo pathway in Merismopedia glauca CCAP 1448/3

Class: Purine metabolism. Proteins placed by automatic annotation (unreviewed entries).

Sub-pathway: IMP from 5-formamido-1-(5-phospho-D-ribosyl)imidazole-4-carboxamide
Step 1 of 1: IMP cyclohydrolase (EC 3.5.4.10); phosphoribosylaminoimidazolecarboxamide formyltransferase (EC 2.1.2.3). Genes: purH (C7B64_07020, A0A2T1C6I9)
  IMP + H2O = 5-formamido-1-(5-phospho-D-ribosyl)imidazole-4-carboxamide [RHEA:18445]
  (6R)-10-formyltetrahydrofolate + 5-amino-1-(5-phospho-beta-D-ribosyl)imidazole-4-carboxamide = 5-formamido-1-(5-phospho-D-ribosyl)imidazole-4-carboxamide + (6S)-5,6,7,8-tetrahydrofolate [RHEA:22192]

Sub-pathway: N(1)-(5-phospho-D-ribosyl)glycinamide from 5-phospho-alpha-D-ribose 1-diphosphate
Step 1 of 2: amidophosphoribosyltransferase (EC 2.4.2.14). Genes: purF (C7B64_12350, A0A2T1C3D8)
  5-phospho-beta-D-ribosylamine + L-glutamate + diphosphate = 5-phospho-alpha-D-ribose 1-diphosphate + L-glutamine + H2O [RHEA:14905]
Step 2 of 2: phosphoribosylamine--glycine ligase (EC 6.3.4.13). Genes: purD (C7B64_15585, A0A2T1C123)
  5-phospho-beta-D-ribosylamine + glycine + ATP = N(1)-(5-phospho-beta-D-ribosyl)glycinamide + ADP + phosphate + H(+) [RHEA:17453]

Sub-pathway: N(2)-formyl-N(1)-(5-phospho-D-ribosyl)glycinamide from N(1)-(5-phospho-D-ribosyl)glycinamide (10-formyl THF route)
Step 1 of 1: phosphoribosylglycinamide formyltransferase 1 (EC 2.1.2.2). Genes: purN (C7B64_02400, A0A2T1C988)
  N(1)-(5-phospho-beta-D-ribosyl)glycinamide + (6R)-10-formyltetrahydrofolate = N(2)-formyl-N(1)-(5-phospho-beta-D-ribosyl)glycinamide + (6S)-5,6,7,8-tetrahydrofolate + H(+) [RHEA:15053]

Sub-pathway: 5-amino-1-(5-phospho-D-ribosyl)imidazole from N(2)-formyl-N(1)-(5-phospho-D-ribosyl)glycinamide
Step 1 of 2: phosphoribosylformylglycinamidine synthase (EC 6.3.5.3). Genes: purS (C7B64_14630, A0A2T1C1M2), purL (C7B64_12345, A0A2T1C2Z9)
  N(2)-formyl-N(1)-(5-phospho-beta-D-ribosyl)glycinamide + L-glutamine + ATP + H2O = 2-formamido-N(1)-(5-O-phospho-beta-D-ribosyl)acetamidine + L-glutamate + ADP + phosphate + H(+) [RHEA:17129]
Step 1 of 2: phosphoribosylformylglycinamidine synthase (EC 6.3.5.3); glutaminase (EC 3.5.1.2). Genes: purQ (C7B64_02115, A0A2T1C9T1)
  N(2)-formyl-N(1)-(5-phospho-beta-D-ribosyl)glycinamide + L-glutamine + ATP + H2O = 2-formamido-N(1)-(5-O-phospho-beta-D-ribosyl)acetamidine + L-glutamate + ADP + phosphate + H(+) [RHEA:17129]
  L-glutamine + H2O = L-glutamate + NH4(+) [RHEA:15889]
Step 2 of 2: phosphoribosylformylglycinamidine cyclo-ligase (EC 6.3.3.1). Genes: purM (C7B64_09810, A0A2T1C4V5)
  2-formamido-N(1)-(5-O-phospho-beta-D-ribosyl)acetamidine + ATP = 5-amino-1-(5-phospho-beta-D-ribosyl)imidazole + ADP + phosphate + H(+) [RHEA:23032]

Sub-pathway: 5-amino-1-(5-phospho-D-ribosyl)imidazole-4-carboxylate from 5-amino-1-(5-phospho-D-ribosyl)imidazole (N5-CAIR route)
Step 1 of 2: 5-(carboxyamino)imidazole ribonucleotide synthase (EC 6.3.4.18). Genes: purK (C7B64_01420, A0A2T1CA58)
  5-amino-1-(5-phospho-beta-D-ribosyl)imidazole + hydrogencarbonate + ATP = 5-carboxyamino-1-(5-phospho-D-ribosyl)imidazole + ADP + phosphate + 2 H(+) [RHEA:19317]
Step 2 of 2: 5-(carboxyamino)imidazole ribonucleotide mutase (EC 5.4.99.18). Genes: purE (C7B64_09505, A0A2T1C4N9)
  5-carboxyamino-1-(5-phospho-D-ribosyl)imidazole + H(+) = 5-amino-1-(5-phospho-D-ribosyl)imidazole-4-carboxylate [RHEA:13193]

Sub-pathway: 5-amino-1-(5-phospho-D-ribosyl)imidazole-4-carboxamide from 5-amino-1-(5-phospho-D-ribosyl)imidazole-4-carboxylate
Step 1 of 2: phosphoribosylaminoimidazolesuccinocarboxamide synthase (EC 6.3.2.6). Genes: purC (C7B64_06920, A0A2T1C655)
  5-amino-1-(5-phospho-D-ribosyl)imidazole-4-carboxylate + L-aspartate + ATP = (2S)-2-[5-amino-1-(5-phospho-beta-D-ribosyl)imidazole-4-carboxamido]succinate + ADP + phosphate + 2 H(+) [RHEA:22628]
Step 2 of 2: adenylosuccinate lyase (EC 4.3.2.2). Genes: C7B64_03415 (A0A2T1C8P0)
  N(6)-(1,2-dicarboxyethyl)-AMP = fumarate + AMP [RHEA:16853]
  (2S)-2-[5-amino-1-(5-phospho-beta-D-ribosyl)imidazole-4-carboxamido]succinate = 5-amino-1-(5-phospho-beta-D-ribosyl)imidazole-4-carboxamide + fumarate [RHEA:23920]

Sub-pathway: formate from 10-formyl-5,6,7,8-tetrahydrofolate
Step 1 of 1: formyltetrahydrofolate deformylase (EC 3.5.1.10). Genes: purU (C7B64_22650, A0A2T1BXF8)
  (6R)-10-formyltetrahydrofolate + H2O = (6S)-5,6,7,8-tetrahydrofolate + formate + H(+) [RHEA:19833]
